Murein Recycling in Geobacter uraniireducens Rf4
Subsystem of EMBL GEMs Geobacter uraniireducens Rf4, a genome-scale metabolic model of Geobacter uraniireducens Rf4. It holds 23 reactions and 18 genes.
The model file names no subsystems; reactions are grouped by the subsystem or pathway that their identifiers have in BiGG, VMH, KEGG or MetaCyc, so a group may be only a fragment of its pathway.

1. Murein D,D-endopeptidase (murein4px4px4p) (periplasm) (MDDEP4pp)
   H2O + Three disacharide linked murein units (tetrapeptide crosslinked tetrapeptide (A2pm->D-ala) & tetrapeptide corsslinked tetrapeptide (A2pm->D-ala)) (middle of chain) => Three disacharide linked murein units (tetrapeptide crosslinked tetrapeptide (A2pm->D-ala), one uncrosslinked tetrapaptide) (middle of chain)  (periplasm)

2. Murein lytic transglycosylase (murein4px4p4p) (periplasm) (MLTGY4pp)
   Three disacharide linked murein units (tetrapeptide crosslinked tetrapeptide (A2pm->D-ala), one uncrosslinked tetrapaptide) (middle of chain) => N-Acetyl-D-glucosamine(anhydrous)N-Acetylmuramyl-tetrapeptide + Two disacharide linked murein units, tetrapeptide corsslinked tetrapeptide (A2pm->D-ala) (middle of chain)  (periplasm)
   Genes: WP_011939351.1 or WP_011939550.1 or WP_011940109.1 or WP_011940791.1 or WP_011941186.1

3. N-Acetyl-D-glucosamine(anhydrous)N-Acetylmuramyl-tetrapeptide amidase (periplasm) (AGM4PApp)
   N-Acetyl-D-glucosamine(anhydrous)N-Acetylmuramyl-tetrapeptide + H2O => L-alanine-D-glutamate-meso-2,6-diaminoheptanedioate-D-alanine + N-Acetyl-D-glucosamine(anhydrous)N-Acetylmuramic acid  (periplasm)
   Genes: WP_011938397.1 or WP_011939256.1

4. GlcNAc-anhMurNAc transport in via proton symport (periplasm) (AGMt2pp)
   N-Acetyl-D-glucosamine(anhydrous)N-Acetylmuramic acid [periplasm] + H+ [periplasm] => N-Acetyl-D-glucosamine(anhydrous)N-Acetylmuramic acid [cytosol] + H+ [cytosol]

5. N-Acetyl-D-glucosamine(anhydrous)N-Acetylmuramyl beta -1,4-N-acetylglucosaminidase (AGMH)
   N-Acetyl-D-glucosamine(anhydrous)N-Acetylmuramic acid + H2O => N-Acetyl-D-glucosamine + 1,6-anhydrous-N-Acetylmuramate  (cytosol)
   Genes: WP_011937786.1 or WP_011938642.1 or WP_041245548.1

6. N-acetylglucosamine kinase (ACGAMK), EC 2.7.1.59
   N-Acetyl-D-glucosamine + ATP => N-Acetyl-D-glucosamine 6-phosphate + ADP + H+  (cytosol)

7. 1,6-anhydrous-N-Acetylmuramate kinase (ANHMK)
   1,6-anhydrous-N-Acetylmuramate + ATP + H2O => N-acetylmuramate 6-phosphate + ADP + H+  (cytosol)

8. GlcNAc-anhMurNAc tetrapeptide transport in via proton symport (periplasm) (AGM4Pt2pp)
   N-Acetyl-D-glucosamine(anhydrous)N-Acetylmuramyl-tetrapeptide [periplasm] + H+ [periplasm] => N-Acetyl-D-glucosamine(anhydrous)N-Acetylmuramyl-tetrapeptide [cytosol] + H+ [cytosol]

9. N-Acetyl-D-glucosamine(anhydrous)N-Acetylmuramyl-tetrapeptide amidase (AGM4PA)
   N-Acetyl-D-glucosamine(anhydrous)N-Acetylmuramyl-tetrapeptide + H2O => L-alanine-D-glutamate-meso-2,6-diaminoheptanedioate-D-alanine + N-Acetyl-D-glucosamine(anhydrous)N-Acetylmuramic acid  (cytosol)
   Genes: WP_011938397.1 or WP_011939256.1

10. Tetrapeptide L,D-carboxypeptidase (4PCP)
   L-alanine-D-glutamate-meso-2,6-diaminoheptanedioate-D-alanine + H2O => L-alanine-D-glutamate-meso-2,6-diaminoheptanedioate + D-Alanine  (cytosol)

11. UDP-N-acetylmuramate:L-alanyl-gamma-D-glutamyl-meso-diaminopimelate ligase (UM3PL)
   L-alanine-D-glutamate-meso-2,6-diaminoheptanedioate + ATP + UDP-N-acetylmuramate => ADP + H+ + Phosphate + UDP-N-acetylmuramoyl-L-alanyl-D-gamma-glutamyl-meso-2,6-diaminopimelate  (cytosol)

12. N-Acetyl-D-glucosamine(anhydrous)N-Acetylmuramyl-tetrapeptide beta -1,4-N-acetylglucosaminidase (AGM4PH)
   N-Acetyl-D-glucosamine(anhydrous)N-Acetylmuramyl-tetrapeptide + H2O => N-Acetyl-D-glucosamine + 1,6-anhydrous-N-Acetylmuramyl-tetrapeptide  (cytosol)
   Genes: WP_011937786.1 or WP_011938642.1 or WP_041245548.1

13. Anhydrous-N-Acetylmuramyl-tetrapeptide amidase (AM4PA)
   1,6-anhydrous-N-Acetylmuramyl-tetrapeptide + H2O => L-alanine-D-glutamate-meso-2,6-diaminoheptanedioate-D-alanine + 1,6-anhydrous-N-Acetylmuramate  (cytosol)
   Genes: WP_011938397.1 or WP_011939256.1

14. Murein D,D-endopeptidase (murein4px4p) (periplasm) (MDDEP1pp)
   H2O + Two disacharide linked murein units, tetrapeptide corsslinked tetrapeptide (A2pm->D-ala) (middle of chain) => Two linked disacharide tetrapeptide murein units (uncrosslinked, middle of chain)  (periplasm)

15. Murein lytic transglycosylase (murein4p4p) (periplasm) (MLTGY1pp)
   Two linked disacharide tetrapeptide murein units (uncrosslinked, middle of chain) => 2 N-Acetyl-D-glucosamine(anhydrous)N-Acetylmuramyl-tetrapeptide  (periplasm)
   Genes: WP_011939351.1 or WP_011939550.1 or WP_011940109.1 or WP_011940791.1 or WP_011941186.1

16. Murein L,D-endopeptidase (murein3px3p) (periplasm) (MLDEP1pp)
   H2O + Two disacharide linked murein units, tripeptide crosslinked tripeptide (A2pm->A2pm) (middle of chain) => Two linked disacharide tripeptide murein units (uncrosslinked, middle of chain)  (periplasm)
   Genes: WP_011937342.1 or WP_011937606.1 or WP_011938827.1 or WP_011939110.1 or WP_011939159.1 or WP_011940437.1 or WP_011940438.1 or WP_041245848.1

17. Murein lytic transglycosylase (murein3p3p) (periplasm) (MLTGY3pp)
   Two linked disacharide tripeptide murein units (uncrosslinked, middle of chain) => 2 N-Acetyl-D-glucosamine(anhydrous)N-Acetylmuramyl-tripeptide  (periplasm)
   Genes: WP_011939351.1 or WP_011939550.1 or WP_011940109.1 or WP_011940791.1 or WP_011941186.1

18. GlcNAc-anhMurNAc tripeptide transport in via proton symport (periplasm) (AGM3Pt2pp)
   N-Acetyl-D-glucosamine(anhydrous)N-Acetylmuramyl-tripeptide [periplasm] + H+ [periplasm] => N-Acetyl-D-glucosamine(anhydrous)N-Acetylmuramyl-tripeptide [cytosol] + H+ [cytosol]

19. N-Acetyl-D-glucosamine(anhydrous)N-Acetylmuramyl-tripeptide amidase (AGM3PA)
   N-Acetyl-D-glucosamine(anhydrous)N-Acetylmuramyl-tripeptide + H2O => L-alanine-D-glutamate-meso-2,6-diaminoheptanedioate + N-Acetyl-D-glucosamine(anhydrous)N-Acetylmuramic acid  (cytosol)
   Genes: WP_011938397.1 or WP_011939256.1

20. N-Acetyl-D-glucosamine(anhydrous)N-Acetylmuramyl-tripeptide beta -1,4-N-acetylglucosaminidase (AGM3PH)
   N-Acetyl-D-glucosamine(anhydrous)N-Acetylmuramyl-tripeptide + H2O => N-Acetyl-D-glucosamine + 1,6-anhydrous-N-Acetylmuramyl-tripeptide  (cytosol)
   Genes: WP_011937786.1 or WP_011938642.1 or WP_041245548.1

21. Anhydrous-N-Acetylmuramyl-tripeptide amidase (AM3PA)
   1,6-anhydrous-N-Acetylmuramyl-tripeptide + H2O => L-alanine-D-glutamate-meso-2,6-diaminoheptanedioate + 1,6-anhydrous-N-Acetylmuramate  (cytosol)
   Genes: WP_011938397.1 or WP_011939256.1

22. Murein L,D-endopeptidase (murein5px3p) (periplasm) (MLDEP2pp)
   H2O + Two disacharide linked murein units, pentapeptide corsslinked tripeptide (A2pm->A2pm) (middle of chain) => Two linked disacharide pentapeptide and tripeptide murein units (uncrosslinked, middle of chain)  (periplasm)
   Genes: WP_011937342.1 or WP_011937606.1 or WP_011938827.1 or WP_011939110.1 or WP_011939159.1 or WP_011940437.1 or WP_011940438.1 or WP_041245848.1

23. Murein lytic transglycosylase (murein4p3p) (periplasm) (MLTGY2pp)
   Two linked disacharide tetrapeptide and tripeptide murein units (uncrosslinked, middle of chain) => N-Acetyl-D-glucosamine(anhydrous)N-Acetylmuramyl-tripeptide + N-Acetyl-D-glucosamine(anhydrous)N-Acetylmuramyl-tetrapeptide  (periplasm)
   Genes: WP_011939351.1 or WP_011939550.1 or WP_011940109.1 or WP_011940791.1 or WP_011941186.1